N-acetylneuraminate degradation in Paenibacillus nuruki

Class: Amino-sugar metabolism. Proteins placed by automatic annotation (unreviewed entries).

Sub-pathway: D-fructose 6-phosphate from N-acetylneuraminate
Step 3 of 5: N-acylglucosamine-6-phosphate 2-epimerase (EC 5.1.3.9). Genes: nanE (PTI45_03551, A0A1E3L026)
  an N-acyl-D-glucosamine 6-phosphate = an N-acyl-D-mannosamine 6-phosphate [RHEA:23932]
Step 5 of 5: glucosamine-6-phosphate deaminase (EC 3.5.99.6). Genes: nagB (PTI45_00071, A0A1E3L9Q5)
  alpha-D-glucosamine 6-phosphate + H2O = beta-D-fructose 6-phosphate + NH4(+) [RHEA:12172]
